L-threonine biosynthesis in Rhizorhabdus dicambivorans

Class: Amino-acid biosynthesis. Proteins placed by automatic annotation (unreviewed entries).

Sub-pathway: L-threonine from L-aspartate
Step 1 of 5: aspartate kinase (EC 2.7.2.4). Genes: COO09_07480 (A0A2A4FZG7)
  L-aspartate + ATP = 4-phospho-L-aspartate + ADP [RHEA:23776]
Step 2 of 5: aspartate-semialdehyde dehydrogenase (EC 1.2.1.11). Genes: asd (COO09_04740, A0A2A4G0U6)
  L-aspartate 4-semialdehyde + phosphate + NADP(+) = 4-phospho-L-aspartate + NADPH + H(+) [RHEA:24284]
Step 4 of 5: homoserine kinase (EC 2.7.1.39). Genes: thrB (COO09_15325, A0A2A4FUR9)
  L-homoserine + ATP = O-phospho-L-homoserine + ADP + H(+) [RHEA:13985]
Step 5 of 5: threonine synthase (EC 4.2.3.1). Genes: COO09_18105 (A0A2A4FRA7)
  O-phospho-L-homoserine + H2O = L-threonine + phosphate [RHEA:10840]

Not placed at a step:
Other members. Genes: COO09_17435 (A0A2A4FUA8)
